L-arginine biosynthesis in Halorientalis persicus

Class: Amino-acid biosynthesis. Proteins placed by automatic annotation (unreviewed entries).

Sub-pathway: carbamoyl phosphate from bicarbonate
Step 1 of 1: carbamoyl-phosphate synthase (glutamine-hydrolyzing) (EC 6.3.5.5). Genes: carA (SAMN05216388_1001306, A0A1H8DJU6)
  hydrogencarbonate + L-glutamine + 2 ATP + H2O = carbamoyl phosphate + L-glutamate + 2 ADP + phosphate + 2 H(+) [RHEA:18633]
  L-glutamine + H2O = L-glutamate + NH4(+) [RHEA:15889]
Step 1 of 1: carbamoyl-phosphate synthase (glutamine-hydrolyzing) (EC 6.3.5.5); carbamoyl-phosphate synthase (ammonia) (EC 6.3.4.16). Genes: carB (SAMN05216388_1001302, A0A1H8DJU1)
  hydrogencarbonate + L-glutamine + 2 ATP + H2O = carbamoyl phosphate + L-glutamate + 2 ADP + phosphate + 2 H(+) [RHEA:18633]
  hydrogencarbonate + NH4(+) + 2 ATP = carbamoyl phosphate + 2 ADP + phosphate + 2 H(+) [RHEA:18029]

Sub-pathway: L-arginine from L-ornithine and carbamoyl phosphate
Step 2 of 3: argininosuccinate synthase (EC 6.3.4.5). Genes: argG (SAMN05216388_1003172, A0A1H8GQW8)
  L-citrulline + L-aspartate + ATP = 2-(N(omega)-L-arginino)succinate + AMP + diphosphate + H(+) [RHEA:10932]
Step 3 of 3: argininosuccinate lyase (EC 4.3.2.1). Genes: argH (SAMN05216388_1003173, A0A1H8GRD3)
  2-(N(omega)-L-arginino)succinate = fumarate + L-arginine [RHEA:24020]

Not placed at a step:
Member: [amino group carrier protein]-lysine hydrolase (EC 3.5.1.130); [amino group carrier protein]-ornithine hydrolase (EC 3.5.1.132). Genes: lysK (SAMN05216388_1003179, A0A1H8GR36)
  [amino-group carrier protein]-C-terminal-gamma-(L-lysyl)-L-glutamate + H2O = [amino-group carrier protein]-C-terminal-L-glutamate + L-lysine [RHEA:48684]
  [amino-group carrier protein]-C-terminal-gamma-(L-ornithyl)-L-glutamate + H2O = [amino-group carrier protein]-C-terminal-L-glutamate + L-ornithine [RHEA:52676]
Member: [amino-group carrier protein]-L-glutamate 6-kinase (EC 2.7.2.19); [amino-group carrier protein]-L-2-aminoadipate 6-kinase (EC 2.7.2.17). Genes: lysZ (SAMN05216388_1003177, A0A1H8GSE0)
  [amino-group carrier protein]-C-terminal-gamma-(L-glutamyl)-L-glutamate + ATP = [amino-group carrier protein]-C-terminal-gamma-(5-phospho-L-glutamyl)-L-glutamate + ADP [RHEA:52632]
  [amino-group carrier protein]-C-terminal-N-(1,4-dicarboxybutan-1-yl)-L-glutamine + ATP = [amino-group carrier protein]-C-terminal-N-(1-carboxy-5-phosphooxy-5-oxopentan-1-yl)-L-glutamine + ADP [RHEA:41944]
Member: [amino-group carrier protein]-5-phospho-L-glutamate reductase (EC 1.2.1.106); [amino-group carrier protein]-6-phospho-L-2-aminoadipate reductase (EC 1.2.1.103). Genes: lysY (SAMN05216388_1003176, A0A1H8GSB4)
  [amino-group carrier protein]-C-terminal-gamma-(L-glutamyl-5-semialdehyde)-L-glutamate + phosphate + NADP(+) = [amino-group carrier protein]-C-terminal-gamma-(5-phospho-L-glutamyl)-L-glutamate + NADPH + H(+) [RHEA:52668]
  [amino-group carrier protein]-C-terminal-N-(1-carboxy-5-oxopentan-1-yl)-L-glutamine + phosphate + NADP(+) = [amino-group carrier protein]-C-terminal-N-(1-carboxy-5-phosphooxy-5-oxopentan-1-yl)-L-glutamine + NADPH + H(+) [RHEA:41948]
Member: [amino-group carrier protein]-gamma-(L-ornithyl)-L-glutamate aminotransferase (EC 2.6.1.124); [amino group carrier protein]-gamma-(L-lysyl)-L-glutamate aminotransferase (EC 2.6.1.118). Genes: lysJ (SAMN05216388_1003178, A0A1H8GR46)
  [amino-group carrier protein]-C-terminal-gamma-(L-ornithyl)-L-glutamate + 2-oxoglutarate = [amino-group carrier protein]-C-terminal-gamma-(L-glutamyl-5-semialdehyde)-L-glutamate + L-glutamate [RHEA:52672]
  [amino-group carrier protein]-C-terminal-gamma-(L-lysyl)-L-glutamate + 2-oxoglutarate = [amino-group carrier protein]-C-terminal-N-(1-carboxy-5-oxopentan-1-yl)-L-glutamine + L-glutamate [RHEA:41952]
